Organism: Capsella grandiflora
Source: PlantRegMap
Method: promoter motif matches that lie in conserved elements or pass the FunTFBS conservation filter

Targets with a functional binding site (FunTFBS) (3):
Cagra.0255s0030 Cagra.0537s0011 Cagra.0096s0004

Targets with a motif in a conserved element (48):
Cagra.0096s0054, Cagra.0216s0040, Cagra.0248s0126, Cagra.0301s0069, Cagra.0434s0029, Cagra.0551s0025, Cagra.0551s0039, Cagra.0568s0087, Cagra.0568s0236, Cagra.0609s0003, Cagra.0612s0024, Cagra.0635s0039, Cagra.0712s0033, Cagra.0844s0002, Cagra.0891s0041, Cagra.0914s0018, Cagra.0932s0002, Cagra.10445s0014, Cagra.10445s0015, Cagra.12206s0005, Cagra.1225s0083, Cagra.1226s0105, Cagra.1372s0030, Cagra.1378s0008, Cagra.1562s0001,
Cagra.15822s0015, Cagra.1681s0007, Cagra.1681s0017, Cagra.1725s0069, Cagra.1934s0001, Cagra.1968s0062, Cagra.1968s0105, Cagra.1968s0148, Cagra.2300s0004, Cagra.2350s0049, Cagra.2374s0052, Cagra.3356s0067, Cagra.3356s0068, Cagra.3364s0013, Cagra.3501s0005, Cagra.3598s0005, Cagra.3675s0011, Cagra.3807s0001, Cagra.4290s0015, Cagra.5131s0008, Cagra.5133s0002, Cagra.5414s0043, Cagra.8551s0003

Regulon: Cagra.16630s0008 targets
